EMBL GEMs Sphaerochaeta globosa str Buddy: ATP-driven transport
Organism: Sphaerochaeta globosa str Buddy
3 reactions and 8 genes.
The model file names no subsystems; reactions are grouped by the subsystem or pathway that their identifiers have in BiGG, VMH, KEGG or MetaCyc, so a group may be only a fragment of its pathway.

1. L-arginine transport via ABC system (ARGabc), EC 3.6.3.21
   ATP [cytosol] + H2O [cytosol] + L-Arginine [extracellular space] → ADP [cytosol] + L-Arginine [cytosol] + H+ [cytosol] + Phosphate [cytosol]
   Genes: WP_013606617.1 and WP_013606861.1 and WP_013608389.1

2. Raffinose transport via ABC system (import) (RAFFabc)
   ATP [cytosol] + H2O [cytosol] + Raffinose [extracellular space] → ADP [cytosol] + H+ [cytosol] + Phosphate [cytosol] + Raffinose [cytosol]

3. L-threonine transport via ABC system (THRabc)
   ATP [cytosol] + H2O [cytosol] + L-Threonine [extracellular space] → ADP [cytosol] + H+ [cytosol] + Phosphate [cytosol] + L-Threonine [cytosol]
   Genes: WP_013606296.1 and WP_013606297.1 and WP_013606298.1 and WP_013606299.1 and WP_013606300.1